Organism: Tetraodon nigroviridis. Proteins placed by automatic annotation (unreviewed entries).

Sub-pathway: dopamine from L-tyrosine
Step 1 of 2: tyrosine 3-monooxygenase (EC 1.14.16.2). Genes: ENSTNIG00000010465.1 (H3C2E3)
  (6R)-L-erythro-5,6,7,8-tetrahydrobiopterin + L-tyrosine + O2 = (4aS,6R)-4a-hydroxy-L-erythro-5,6,7,8-tetrahydrobiopterin + L-dopa [RHEA:18201]

Pathway: dopamine biosynthesis (catecholamine biosynthesis) in Tetraodon nigroviridis.
